Organism: Sphingomonas xanthus. Proteins placed by automatic annotation (unreviewed entries).

Sub-pathway: L-isoleucine from 2-oxobutanoate
Step 2 of 4: ketol-acid reductoisomerase (NADP(+)) (EC 1.1.1.86); ketol-acid reductoisomerase [NAD(P)(+)] (EC 1.1.1.383). Genes: ilvC (FMM02_01140, A0A516IP38)
  (2R)-2,3-dihydroxy-3-methylbutanoate + NADP(+) = (2S)-2-acetolactate + NADPH + H(+) [RHEA:22068]
Step 4 of 4: branched-chain-amino-acid transaminase (EC 2.6.1.42). Genes: ilvE (FMM02_10635, A0A516IUM4)
  L-valine + 2-oxoglutarate = 3-methyl-2-oxobutanoate + L-glutamate [RHEA:24813]
  L-isoleucine + 2-oxoglutarate = (S)-3-methyl-2-oxopentanoate + L-glutamate [RHEA:24801]
  L-leucine + 2-oxoglutarate = 4-methyl-2-oxopentanoate + L-glutamate [RHEA:18321]

Pathway: L-isoleucine biosynthesis (amino-acid biosynthesis) in Sphingomonas xanthus.
